KBase model GCF_001191005.1: Alanine, aspartate and glutamate metabolism
Organism: Massilia sp. NR 4-1
14 reactions and 25 genes.
The model file names no subsystems; reactions are grouped by the subsystem or pathway that their identifiers have in BiGG, VMH, KEGG or MetaCyc, so a group may be only a fragment of its pathway.

1. (S)-1-pyrroline-5-carboxylate:NAD+ oxidoreductase, EC 1.5.1.12
   2 H2O + NAD + 1-Pyrroline-5-carboxylate <-> NADH + L-Glutamate + H+  (cytosol)
   Genes: ACZ75_RS18965

2. L-glutamine:D-fructose-6-phosphate isomerase (deaminating), EC 2.6.1.16
   L-Glutamine + D-fructose-6-phosphate <-> L-Glutamate + D-Glucosamine phosphate  (cytosol)
   Genes: ACZ75_RS19065

3. L-Glutamate:NAD+ oxidoreductase (deaminating), EC 1.4.1.2, 1.4.1.3, 1.4.1.4
   H2O + NAD + L-Glutamate <-> NADH + NH3 + 2-Oxoglutarate + H+  (cytosol)
   Genes: ACZ75_RS21125 or ACZ75_RS09435

4. L-Glutamate:NADP+ oxidoreductase (deaminating), EC 1.4.1.3, 1.4.1.4
   H2O + NADP + L-Glutamate <-> NADPH + NH3 + 2-Oxoglutarate + H+  (cytosol)
   Genes: ACZ75_RS09435

5. L-Aspartate:2-oxoglutarate aminotransferase, EC 2.6.1.1
   2-Oxoglutarate + L-Aspartate <-> L-Glutamate + Oxaloacetate  (cytosol)
   Genes: ACZ75_RS04030 and ACZ75_RS04230 and ACZ75_RS07475 and ACZ75_RS08500 and ACZ75_RS21840 and ACZ75_RS02645 and ACZ75_RS26195 and ACZ75_RS13625 and ACZ75_RS10450 and ACZ75_RS01170

6. L-Glutamate:ammonia ligase (ADP-forming), EC 6.3.1.2
   ATP + NH3 + L-Glutamate -> ADP + Phosphate + L-Glutamine + H+  (cytosol)
   Genes: ACZ75_RS13255

7. L-aspartate:L-glutamine amido-ligase (AMP-forming), EC 6.3.5.4
   H2O + ATP + L-Aspartate + L-Glutamine -> PPi + AMP + L-Glutamate + 2 H+ + L-Asparagine  (cytosol)
   Genes: ACZ75_RS18070

8. L-Glutamate:NADP+ oxidoreductase (transaminating), EC 1.4.1.13
   NADP + 2 L-Glutamate <-> NADPH + 2-Oxoglutarate + L-Glutamine + H+  (cytosol)
   Genes: ACZ75_RS19740 and ACZ75_RS19735 and ACZ75_RS14785

9. L-Glutamine amidohydrolase, EC 3.5.1.2, 3.5.1.38, 6.3.5.4
   H2O + L-Glutamine -> NH3 + L-Glutamate  (cytosol)
   Genes: ACZ75_RS09750

10. L-Asparagine amidohydrolase, EC 3.5.1.1, 3.5.1.38
   H2O + L-Asparagine -> NH3 + L-Aspartate  (cytosol)
   Genes: ACZ75_RS09130

11. L-Aspartic acid:oxygen oxidoreductase (deaminating), EC 1.4.3.16, 1.4.3.2
   H2O + O2 + L-Aspartate -> NH3 + H2O2 + Oxaloacetate  (cytosol)
   Genes: ACZ75_RS05960

12. L-Citrulline:L-aspartate ligase (AMP-forming), EC 6.3.4.5
   ATP + L-Aspartate + Citrulline <-> PPi + AMP + 2 H+ + L-Argininosuccinate  (cytosol)
   Genes: ACZ75_RS11170

13. 2-(Nomega-L-arginino)succinate arginine-lyase (fumarate-forming), EC 4.3.2.1
   L-Argininosuccinate <-> L-Arginine + Fumarate  (cytosol)
   Genes: ACZ75_RS22680

14. L-Alanine:NAD+ oxidoreductase (deaminating), EC 1.4.1.1
   H2O + NAD + L-Alanine <-> NADH + NH3 + Pyruvate + H+  (cytosol)
   Genes: ACZ75_RS13615

Genes: ACZ75_RS05960, ACZ75_RS18070, ACZ75_RS22680, ACZ75_RS19065, ACZ75_RS18965, ACZ75_RS21125, ACZ75_RS09435, ACZ75_RS13255, ACZ75_RS09750, ACZ75_RS13615, ACZ75_RS04030, ACZ75_RS04230, ACZ75_RS07475, ACZ75_RS08500, ACZ75_RS21840, ACZ75_RS02645, ACZ75_RS26195, ACZ75_RS13625, ACZ75_RS10450, ACZ75_RS01170, ACZ75_RS11170, ACZ75_RS19740, ACZ75_RS19735, ACZ75_RS14785, ACZ75_RS09130